L-methionine biosynthesis via de novo pathway in Bacillus manliponensis

Class: Amino-acid biosynthesis. Proteins placed by automatic annotation (unreviewed entries).

Sub-pathway: L-homoserine from L-aspartate
Step 1 of 3: aspartate kinase (EC 2.7.2.4). Genes: BAMA_08360 (A0A073K2L4)
  L-aspartate + ATP = 4-phospho-L-aspartate + ADP [RHEA:23776]
Step 2 of 3: aspartate-semialdehyde dehydrogenase (EC 1.2.1.11). Genes: asd (BAMA_20830, A0A073JXD9), asd (BAMA_08365, A0A073K2W5)
  L-aspartate 4-semialdehyde + phosphate + NADP(+) = 4-phospho-L-aspartate + NADPH + H(+) [RHEA:24284]
Step 3 of 3: homoserine dehydrogenase (EC 1.1.1.3). Genes: BAMA_18335 (A0A073JPY7), BAMA_01795 (A0A073KGV6)
  L-homoserine + NADP(+) = L-aspartate 4-semialdehyde + NADPH + H(+) [RHEA:15761]

Sub-pathway: L-methionine from L-homocysteine (MetE route)
Step 1 of 1: 5-methyltetrahydropteroyltriglutamate--homocysteine S-methyltransferase (EC 2.1.1.14). Genes: metE (BAMA_09390, A0A073K364)
  5-methyltetrahydropteroyltri-L-glutamate + L-homocysteine = tetrahydropteroyltri-L-glutamate + L-methionine [RHEA:21196]

Sub-pathway: L-methionine from L-homocysteine (MetH route)
Step 1 of 1: methionine synthase (EC 2.1.1.13). Genes: BAMA_22370 (A0A073JZ69)
  (6S)-5-methyl-5,6,7,8-tetrahydrofolate + L-homocysteine = (6S)-5,6,7,8-tetrahydrofolate + L-methionine [RHEA:11172]

Sub-pathway: O-acetyl-L-homoserine from L-homoserine
Step 1 of 1: homoserine O-acetyltransferase (EC 2.3.1.31). Genes: metAA (BAMA_01800, A0A073K2J9)
  L-homoserine + acetyl-CoA = O-acetyl-L-homoserine + CoA [RHEA:13701]
